Pathway: Mucin type O-glycan biosynthesis - Zeus faber (John dory)
KEGG pathway zfa00512
Organism: Zeus faber (John dory) (Eukaryotes > Animals > Fishes > Zeiformes)
Projected from a reference pathway through KEGG orthologs, so not all of it need apply to this organism.
Only part of this genome's gene assignments is listed here.
Class: Metabolism > Glycan biosynthesis and metabolism

## Reactions
* Tn antigen => Thomsen-Friedenreich antigen. UDP-D-galactose + Tn antigen <=> UDP + Thomsen-Friedenreich antigen (R05908, EC 2.4.1.122). Catalysed by glycoprotein-N-acetylgalactosamine 3-beta-galactosyltransferase: c1galt1lb (307230031).
* Thomsen-Friedenreich antigen => (Gal)1 (GalNAc)1 (GlcNAc)1 (Ser/Thr)1. UDP-N-acetyl-D-glucosamine + Thomsen-Friedenreich antigen <=> UDP + G00025 (R05912, EC 2.4.1.102). Catalysed by beta-1,6-N-acetylglucosaminyltransferase 4: gcnt4a (307233125).
* (GalNAc)1 (GlcNAc)1 (Ser/Thr)1 => (Gal)1 (GalNAc)1 (GlcNAc)1 (Ser/Thr)1. UDP-D-galactose + G00031 <=> UDP + G00032 (R07628, EC 2.4.1.-). Catalysed by beta-1,4-galactosyltransferase 5: b4galt5 (307241382).
